MapMan bin: External stimuli response > multi-stress
Species: Arabidopsis thaliana
Database: MapMan bin assignment (MapMan store resource 532)
Identifier: 26.12
Parent bin: External stimuli response
Child terms with annotated genes: External stimuli response > multi-stress > regulatory stress-responsive protein (TSPO) (1)

External stimuli response > multi-stress > regulatory stress-responsive protein (TSPO) (1):
TSPO
